DTDP-L-rhamnose biosynthesis in Maribellus luteus

Class: Carbohydrate biosynthesis. Proteins placed by automatic annotation (unreviewed entries).

Member: dTDP-4-dehydrorhamnose 3,5-epimerase (EC 5.1.3.13). Genes: rfbC (D1614_21360, A0A399SR58)
  dTDP-4-dehydro-6-deoxy-alpha-D-glucose = dTDP-4-dehydro-beta-L-rhamnose [RHEA:16969]
Member: dTDP-4-dehydrorhamnose reductase (EC 1.1.1.133). Genes: rfbD (D1614_21355, A0A399SV34)
  dTDP-beta-L-rhamnose + NADP(+) = dTDP-4-dehydro-beta-L-rhamnose + NADPH + H(+) [RHEA:21796]
